4-aminobutanoate degradation in Coniella lustricola

Class: Amino-acid degradation. Proteins placed by automatic annotation (unreviewed entries).

Member: succinate-semialdehyde dehydrogenase (NAD(+)) (EC 1.2.1.24); succinate-semialdehyde dehydrogenase [NAD(P)(+)] (EC 1.2.1.16); succinate-semialdehyde dehydrogenase (NADP(+)) (EC 1.2.1.79). Genes: BD289DRAFT_432679 (A0A2T3A9E3)
  succinate semialdehyde + NAD(+) + H2O = succinate + NADH + 2 H(+) [RHEA:13217]
  succinate semialdehyde + NADP(+) + H2O = succinate + NADPH + 2 H(+) [RHEA:13213]
